Phosphatidylglycerol biosynthesis in Crocuta crocuta

Class: Phospholipid metabolism. Proteins placed by automatic annotation (unreviewed entries).

Sub-pathway: phosphatidylglycerol from CDP-diacylglycerol
Step 1 of 2: CDP-diacylglycerol--glycerol-3-phosphate 1-phosphatidyltransferase (EC 2.7.8.5). Genes: Pgs1 (FOF47_R08670, A0A6G1BGJ4)
  a CDP-1,2-diacyl-sn-glycerol + sn-glycerol 3-phosphate = a 1,2-diacyl-sn-glycero-3-phospho-(1'-sn-glycero-3'-phosphate) + CMP + H(+) [RHEA:12593]
